Pyridoxal 5'-phosphate salvage in Hwanghaeella grinnelliae

Class: Cofactor metabolism. Proteins placed by automatic annotation (unreviewed entries).

Sub-pathway: pyridoxal 5'-phosphate from pyridoxine 5'-phosphate
Step 1 of 1: pyridoxal 5'-phosphate synthase (EC 1.4.3.5). Genes: pdxH (EOI86_22160, A0A437QHP4)
  pyridoxine 5'-phosphate + O2 = pyridoxal 5'-phosphate + H2O2 [RHEA:15149]
  pyridoxamine 5'-phosphate + O2 + H2O = pyridoxal 5'-phosphate + H2O2 + NH4(+) [RHEA:15817]
